DNA damage response > DNA repair polymerase activities > DNA polymerase zeta heterodimer > processivity subunit REV7
Zoysia japonica ssp. nagirizaki, MapMan bin assignment (PLAZA 5.0)

Identifier: 14.2.6.2
Parent bin: DNA damage response > DNA repair polymerase activities > DNA polymerase zeta heterodimer

Genes assigned to this bin (1):
- Zjn_sc00078.1.g01960.1.sm.mk
